# Cell wall organisation > cellulose > cellulose modification > class-B endo-1,4-beta-glucanase

Organism: Zea mays
Source: MapMan bin assignment (MapMan store resource 537)

Genes assigned to this bin (3):
- LOC100192969 (endoglucanase 1)
- LOC100216867 (uncharacterized LOC100216867)
- LOC103641675 (endoglucanase 11-like)

Identifier: 21.1.3.1
Parent bin: Cell wall organisation > cellulose > cellulose modification
